Pathway: Lysine degradation - Amaranthus tricolor (tampala)
KEGG pathway atri00310
Organism: Amaranthus tricolor (tampala) (Eukaryotes > Plants > Eudicots > Amaranth family)
The steps and any description are KEGG's general ones. This genome's genes are matched to them by orthology.
Class: Metabolism > Amino acid metabolism

Reactions:
  Crotonoyl-CoA => (S)-3-Hydroxybutanoyl-CoA. (S)-3-Hydroxybutanoyl-CoA <=> Crotonoyl-CoA + H2O (R03026, EC 4.2.1.17). Catalysed by enoyl-CoA hydratase: 130825223.
  Acetoacetyl-CoA => Acetyl-CoA. 2 Acetyl-CoA <=> CoA + Acetoacetyl-CoA (R00238, EC 2.3.1.9). Catalysed by acetyl-CoA C-acetyltransferase: 130806058, 130806244, 130808035.
  L-Lysine => N6-(L-1,3-Dicarboxypropyl)-L-lysine. N6-(L-1,3-Dicarboxypropyl)-L-lysine + NADP+ + H2O <=> L-Lysine + 2-Oxoglutarate + NADPH + H+ (R00716, EC 1.5.1.8). Catalysed by alpha-aminoadipic semialdehyde synthase: 130816174.
  N6-(L-1,3-Dicarboxypropyl)-L-lysine <=> L-2-Aminoadipate 6-semialdehyde. N6-(L-1,3-Dicarboxypropyl)-L-lysine + NAD+ + H2O <=> L-Glutamate + L-2-Aminoadipate 6-semialdehyde + NADH + H+ (R02313, EC 1.5.1.9). Catalysed by alpha-aminoadipic semialdehyde synthase: 130816174.
  L-2-Aminoadipate 6-semialdehyde => L-2-Aminoadipate. L-2-Aminoadipate 6-semialdehyde + NAD+ + H2O <=> L-2-Aminoadipate + NADH + H+ (R03102, EC 1.2.1.31). Catalysed by aldehyde dehydrogenase family 7 member A1: 130813767.
  L-2-Aminoadipate 6-semialdehyde => L-2-Aminoadipate. L-2-Aminoadipate 6-semialdehyde + NADP+ + H2O <=> L-2-Aminoadipate + NADPH + H+ (R03103, EC 1.2.1.31). Catalysed by aldehyde dehydrogenase family 7 member A1: 130813767.
  [Dihydrolipoyllysine-residue succinyltransferase] S-glutaryldihydrolipoyllysine => Glutaryl-CoA. Glutaryl-CoA + Enzyme N6-(dihydrolipoyl)lysine <=> CoA + [Dihydrolipoyllysine-residue succinyltransferase] S-glutaryldihydrolipoyllysine (R02571, EC 2.3.1.61). Catalysed by 2-oxoglutarate dehydrogenase E2 component (dihydrolipoamide succinyltransferase): 130818279, 130824535, 130815428.
  Enzyme N6-(dihydrolipoyl)lysine => Enzyme N6-(lipoyl)lysine. Enzyme N6-(dihydrolipoyl)lysine + NAD+ <=> Enzyme N6-(lipoyl)lysine + NADH + H+ (R07618, EC 1.8.1.4). Catalysed by dihydrolipoyl dehydrogenase: 130811506, 130804390, 130804408.
  L-Pipecolate => (S)-2,3,4,5-Tetrahydropyridine-2-carboxylate. L-Pipecolate + Oxygen <=> (S)-2,3,4,5-Tetrahydropyridine-2-carboxylate + Hydrogen peroxide (R02204, EC 1.5.3.7). Catalysed by sarcosine oxidase / L-pipecolate oxidase: 130825474.
  Protein lysine => Protein N6-methyl-L-lysine. Protein lysine + S-Adenosyl-L-methionine <=> Protein N6-methyl-L-lysine + S-Adenosyl-L-homocysteine (R03875, EC 2.1.1.354, 2.1.1.355, 2.1.1.356, 2.1.1.357, 2.1.1.368, 2.1.1.369, 2.1.1.60). Catalysed by [histone H3]-lysine9 N-trimethyltransferase EHMT: 130820923, 130821361, 130809199, 130825857, 130800284, 130817576; [histone H3]-lysine4/36 N-trimethyltransferase SMYD: 130810411; [histone H3]-lysine27 N-trimethyltransferase EZH2: 130797594; [histone H3]-lysine36 N-dimethyltransferase SETMAR: 130800038; calmodulin-lysine N-methyltransferase: 130824543; [histone H3]-lysine4 N-trimethyltransferase ATXR3: 130805707, 130806867; [histone H3]-lysine9 N-dimethyltransferase: 130828362, 130817305; [histone H3]-lysine27 N-methyltransferase: 130821252, 130825036, 130802239.
  Protein N6-methyl-L-lysine => Protein N6,N6-dimethyl-L-lysine. S-Adenosyl-L-methionine + Protein N6-methyl-L-lysine <=> S-Adenosyl-L-homocysteine + Protein N6,N6-dimethyl-L-lysine (R04866, EC 2.1.1.354, 2.1.1.355, 2.1.1.356, 2.1.1.357, 2.1.1.368, 2.1.1.60). Catalysed by [histone H3]-lysine9 N-trimethyltransferase EHMT: 130820923, 130821361, 130809199, 130825857, 130800284, 130817576; [histone H3]-lysine4/36 N-trimethyltransferase SMYD: 130810411; [histone H3]-lysine27 N-trimethyltransferase EZH2: 130797594; [histone H3]-lysine36 N-dimethyltransferase SETMAR: 130800038; calmodulin-lysine N-methyltransferase: 130824543; [histone H3]-lysine4 N-trimethyltransferase ATXR3: 130805707, 130806867; [histone H3]-lysine9 N-dimethyltransferase: 130828362, 130817305.
  Protein N6,N6-dimethyl-L-lysine => Protein N6,N6,N6-trimethyl-L-lysine. S-Adenosyl-L-methionine + Protein N6,N6-dimethyl-L-lysine <=> S-Adenosyl-L-homocysteine + Protein N6,N6,N6-trimethyl-L-lysine (R04867, EC 2.1.1.354, 2.1.1.355, 2.1.1.356, 2.1.1.60). Catalysed by [histone H3]-lysine9 N-trimethyltransferase EHMT: 130820923, 130821361, 130809199, 130825857, 130800284, 130817576; [histone H3]-lysine4/36 N-trimethyltransferase SMYD: 130810411; [histone H3]-lysine27 N-trimethyltransferase EZH2: 130797594; calmodulin-lysine N-methyltransferase: 130824543; [histone H3]-lysine4 N-trimethyltransferase ATXR3: 130805707, 130806867.
  4-Trimethylammoniobutanal => 4-Trimethylammoniobutanoate. 4-Trimethylammoniobutanal + NAD+ + H2O <=> 4-Trimethylammoniobutanoate + NADH + H+ (R03283, EC 1.2.1.3). Catalysed by aldehyde dehydrogenase (NAD+): 130820295, 130807550, 130807561, 130810381, 130828166, 130800133, 130828910; aldehyde dehydrogenase family 7 member A1: 130813767.
